L-phenylalanine degradation in Pontibacter ramchanderi

Class: Amino-acid degradation. Proteins placed by automatic annotation (unreviewed entries).

Other members. Genes: BD749_3046 (A0A2N3U8Y5)
